Organism: Amycolatopsis endophytica. Proteins placed by automatic annotation (unreviewed entries).

Sub-pathway: alpha-ribazole from 5,6-dimethylbenzimidazole
Step 1 of 2: nicotinate-nucleotide--dimethylbenzimidazole phosphoribosyltransferase (EC 2.4.2.21). Genes: HNR02_003301 (A0A853B4A1), cobT (HNR02_003598, A0A853B635)
  5,6-dimethylbenzimidazole + nicotinate beta-D-ribonucleotide = alpha-ribazole 5'-phosphate + nicotinate + H(+) [RHEA:11196]

Pathway: alpha-ribazole biosynthesis (nucleoside biosynthesis) in Amycolatopsis endophytica.
